Target: Tmprss3
Organism: Mus musculus (translated from human by orthology)
Evidence: text mining, prediction, high-throughput screens or automatic expansion of pathway diagrams; not curated as such by hand
Identifier: Q8K1T0
Protein name: Transmembrane protease serine 3

Text-mined or predicted regulation:
1. Hif1a (Hypoxia-inducible factor 1-alpha) regulates transcription of Tmprss3 [PAZAR, DoRothEA confidence D; PMID 21447827]
2. Transcription factors without a cited paper, each regulates transcription of Tmprss3: Atf4 [HOCOMOCO, ReMap, DoRothEA confidence C]; Cebpa, Ctcf, E2f1, Egr1, Epas1, Ets1, Fos, Foxp1, Gata2, Hnf4a, Prdm14, Runx1, Sox2, Tal1, Tp53, Vdr [PAZAR, DoRothEA confidence D]; Esr1 [HOCOMOCO, PAZAR, ReMap, DoRothEA confidence B]; Foxa1, Gata3, Tfap2c [ARACNe-GTEx, PAZAR, DoRothEA confidence D]; Mbd1, Mnt [ReMap, DoRothEA confidence D]; Spi1 [HOCOMOCO, PAZAR, DoRothEA confidence C]; Stat1 [ENCODE-proximal, PAZAR, DoRothEA confidence D]